EMBL GEMs Salegentibacter echinorum DSM 24579: Aromatic Compound degradation
Organism: Salegentibacter echinorum DSM 24579
3 reactions.
The model file names no subsystems; reactions are grouped by the subsystem or pathway that their identifiers have in BiGG, VMH, KEGG or MetaCyc, so a group may be only a fragment of its pathway.

reaction | equation | compartment | EC | gene rule | PMID
Benzyl alcohol dehydrogenase | NAD+ + Benzyl alcohol <=> H+ + NADH + Benzaldehyde | cytosol | 1.1.1.90 | - | -
Benzaldehyde dehydrogenase | H2O + NAD+ + Benzaldehyde => 2 H+ + NADH + Benzoate | cytosol | 1.2.1.29 | - | -
P-cresol methylhydroxylase / 4-hydroxybenzyl alcohol dehydrogenase(membrane bound, enzyme) | Menaquinone 8 [cytosol] + 4-Hydroxy-benzyl alcohol [periplasm] => Menaquinol 8 [cytosol] + 4-Hydroxybenzaldehyde [periplasm] | several | - | - | -